A KEGG organism pathway
Organism: Halobacillus naozhouensis (Prokaryotes > Bacteria > Bacilli > Halobacillus)
The steps and any description are KEGG's general ones. This genome's genes are matched to them by orthology.

## Genes
  P9989_18430: alpha-mannosidase [K01191; EC 3.2.1.24]

Name of this pathway: Other glycan degradation - Halobacillus naozhouensis
KEGG pathway hnz00511
Class: Metabolism > Glycan biosynthesis and metabolism
